# Vancomycin resistance - Methylophaga frappieri
KEGG pathway mec01502
Organism: Methylophaga frappieri (Prokaryotes > Bacteria > other Gammaproteobacteria > Methylophaga)
Projected from a reference pathway through KEGG orthologs, so not all of it need apply to this organism.
Only part of this genome's gene assignments is listed here.
Class: Human Diseases > Drug resistance: antimicrobial

## Genes
- Q7C_872: Phospho-N-acetylmuramoyl-pentapeptide-transferase [K01000; EC 2.7.8.13]
- Q7C_886: Alanine racemase [K01775; EC 5.1.1.1]
- Q7C_866: D-alanine--D-alanine ligase [K01921; EC 6.3.2.4]
- Q7C_873: UDP-N-acetylmuramoylalanyl-D-glutamyl-2,6-diaminopimelate--D-alanyl-D-alanine ligase [K01929; EC 6.3.2.10]
- Q7C_869: UDP-N-acetylglucosamine--N-acetylmuramyl-(pentapeptide) pyrophosphoryl-undecaprenol N-acetylglucosamine transferase [K02563; EC 2.4.1.227]
